EMBL GEMs Mycobacterium lacus DSM 44577: Glycolysis / Gluconeogenesis
Organism: Mycobacterium lacus DSM 44577
21 reactions and 27 genes.
The model file names no subsystems; reactions are grouped by the subsystem or pathway that their identifiers have in BiGG, VMH, KEGG or MetaCyc, so a group may be only a fragment of its pathway.

1. Alcohol dehydrogenase (ethanol, NADP) (ALCD2y), EC 1.1.1.1, 1.1.1.184, 1.1.1.2
   Ethanol + NADP+ ⇌ Acetaldehyde + H+ + NADPH  (cytosol)
   Genes: WP_085162217.1

2. Enolase (ENO), EC 4.2.1.11
   D-Glycerate 2-phosphate ⇌ H2O + Phosphoenolpyruvate  (cytosol)
   Genes: WP_085162572.1

3. Pyruvate kinase (PYK), EC 2.7.1.40
   ADP + H+ + Phosphoenolpyruvate → ATP + Pyruvate  (cytosol)
   Genes: WP_085159688.1

4. L-lactate dehydrogenase (LDH_L), EC 1.1.1.27
   L-Lactate + NAD+ ⇌ H+ + NADH + Pyruvate  (cytosol)
   Genes: WP_085157574.1

5. Phosphoenolpyruvate synthase (PPS), EC 2.7.9.2
   ATP + H2O + Pyruvate → AMP + 2 H+ + Phosphoenolpyruvate + Phosphate  (cytosol)
   Genes: WP_085159105.1 or WP_085162295.1

6. Glycine-cleavage complex (GCCc), EC 1.8.1.4
   NAD+ + Dihydrolipolprotein → H+ + NADH + Lipoylprotein  (cytosol)
   Genes: WP_085159215.1 and WP_085159407.1

7. Hexokinase (D-glucose:ATP) (HEX1), EC 2.7.1.2
   ATP + D-Glucose → ADP + D-Glucose 6-phosphate + H+  (cytosol)
   Genes: WP_085157490.1

8. Glucose-6-phosphate isomerase (PGI), EC 5.3.1.9
   D-Glucose 6-phosphate ⇌ D-Fructose 6-phosphate  (cytosol)
   Genes: WP_085161683.1

9. Phosphofructokinase (PFK), EC 2.7.1.11
   ATP + D-Fructose 6-phosphate → ADP + D-Fructose 1,6-bisphosphate + H+  (cytosol)
   Genes: WP_085157648.1 and WP_085161462.1

10. Fructose-bisphosphate aldolase (FBA), EC 4.1.2.13
   D-Fructose 1,6-bisphosphate ⇌ Dihydroxyacetone phosphate + Glyceraldehyde 3-phosphate  (cytosol)
   Genes: WP_085160058.1

11. Triose-phosphate isomerase (TPI), EC 5.3.1.1
   Dihydroxyacetone phosphate ⇌ Glyceraldehyde 3-phosphate  (cytosol)
   Genes: WP_085163049.1

12. Glyceraldehyde-3-phosphate dehydrogenase (GAPD), EC 1.2.1.59
   Glyceraldehyde 3-phosphate + NAD+ + Phosphate ⇌ 3-Phospho-D-glyceroyl phosphate + H+ + NADH  (cytosol)
   Genes: WP_085163051.1

13. Phosphoglycerate kinase (PGK), EC 2.7.2.3
   3-Phospho-D-glycerate + ATP ⇌ 3-Phospho-D-glyceroyl phosphate + ADP  (cytosol)
   Genes: WP_085163050.1

14. Fructose-bisphosphatase (FBP), EC 3.1.3.11
   D-Fructose 1,6-bisphosphate + H2O → D-Fructose 6-phosphate + Phosphate  (cytosol)
   Genes: WP_085156978.1 or WP_085159121.1

15. PEPCK re (PEPCK_re), EC 4.1.1.32
   GTP + Oxaloacetate → CO2 + GDP + Phosphoenolpyruvate  (cytosol)
   Genes: WP_085162742.1

16. Phosphoglycerate mutase (PGM), EC 5.4.2.12
   D-Glycerate 2-phosphate ⇌ 3-Phospho-D-glycerate  (cytosol)
   Genes: WP_085157275.1 or WP_085159583.1 or WP_085161836.1 or WP_085162700.1

17. 1,4-alpha-glucan branching enzyme (glycogen -> bglycogen) (GLBRAN2), EC 2.4.1.18
   Glycogen → Branching glycogen  (cytosol)
   Genes: WP_085158631.1

18. Glycogen debranching enzyme (bglycogen -> glycogen) (GLDBRAN2), EC 2.4.1.18
   Branching glycogen → Glycogen  (cytosol)
   Genes: WP_085160832.1

19. Glycogen phosphorylase (GLCP)
   Glycogen + Phosphate → D-Glucose 1-phosphate  (cytosol)
   Genes: WP_085158627.1 or WP_085158631.1

20. Glucose-1-phosphate adenylyltransferase (GLGC), EC 2.7.7.27
   ATP + D-Glucose 1-phosphate + H+ → ADPglucose + Diphosphate  (cytosol)
   Genes: WP_085155909.1

21. Glycogen synthase (ADPGlc) (GLCS1), EC 2.4.1.21
   ADPglucose → ADP + Glycogen + H+  (cytosol)